# Cationic antimicrobial peptide (CAMP) resistance - Anaplasma platys
KEGG pathway aplt01503
Organism: Anaplasma platys (Prokaryotes > Bacteria > Alphaproteobacteria > Anaplasma)
The steps and any description are KEGG's general ones. This genome's genes are matched to them by orthology.
Class: Human Diseases > Drug resistance: antimicrobial

Cationic antimicrobial peptides (CAMPs) play an important role in host defense against microbial infection and are key components of the innate immune response. These are found among all classes of life ranging from prokaryotes to humans. In addition to the natural peptides, thousands of synthetic variants have been produced. CAMPs weaken the integrity of the bacterial inner and outer membranes and subsequently kill bacterial cells. On the other hand, bacteria have developed a number of mechanisms against CAMPs. These resistance mechanisms include decreased affinity to CAMPs by substitution of anionic cell surface constituents with cationic molecules; biosynthesis and crosslinking of cell envelope components; external trapping mechanisms that bind or neutralize the CAMPs by direct secretion of proteins, or the release of CAMPs binding molecules from the host cell surface; membrane efflux pumps; and production of peptidases.

Genes:
* degP (ANPL_04215): periplasmic serine endoprotease DegP [K04771; EC 3.4.21.107]
* bepC (ANPL_03960): outer membrane efflux protein BepC [K12340]
